glycolate and glyoxylate degradation II

Organism: Zea mays Ms71
Source: MaizeGDB_E2P2_Ms71 E2P2 pathway table (computationally predicted pathway/genome database)

Identifier: GLYOXDEG-PWY
Synonyms: glyoxylate degradation
Pathway class: Glycolate Degradation
Evidence in the reference record: experimental

Summary (from the reference record of this pathway):
General background: Glycolate as an intermediate of the photorespiration pathway as well as glyoxylate an compound involved in the glyoxylate cycle are compounds that can branch off from those pathways. Both compounds are recycled as carbon and energy source in the glycolate and glyoxylate degradation (this pathway) which channels the metabolism towards the TCA cycle II (plants and fungi), the central component of carbohydrate metabolism. About the pathway: The two reactions of this pathway are embedded in other pathways as well (see photorespiration, glyoxylate cycle). The first step is catalyzed by glycolate dehydrogenase, the enzyme that oxidizes glycolate and forms glyoxylate. It has not been ruled out that the enzyme might be involved in other catalytic activities in vivo as well [PMID 14966218]. The second step is carried out by malate synthase, one of the key enzymes in the glyoxylate cycle. The enzyme has been identified in Arabidopsis and shown to be partially dispensable for lipid utilization and gluconeogenesis in Arabidopsis seedlings [PMID 15272001]. Usually the enzyme participates in storage lipid mobilization in germinating seeds and seedlings of higher plants by catalyzing the condensation of glyoxylate and acetyl coenzyme A to form malate [PMID 2914930].

Steps:
1. an oxidized electron carrier + glycolate => a reduced two electron carrier + glyoxylate (EC 1.1.99.14; GLYCOLATEDEHYDRO-RXN)
   enzyme: glycolate dehydrogenase, encoded by Zm00035ab120660
2. acetyl-CoA + H2O + glyoxylate => H+ + (S)-malate + coenzyme A (EC 2.3.3.9; MALSYN-RXN)
   enzyme: malate synthase, encoded by Zm00035ab081390, Zm00035ab453940

Genes (3): Zm00035ab120660, Zm00035ab081390, Zm00035ab453940
